1,4-dihydroxy-2-naphthoate biosynthesis in Roseivirga pacifica

Class: Quinol/quinone metabolism. Proteins placed by automatic annotation (unreviewed entries).

Sub-pathway: 1,4-dihydroxy-2-naphthoate from chorismate
Step 2 of 7: 2-succinyl-5-enolpyruvyl-6-hydroxy-3-cyclohexene-1-carboxylic-acid synthase (EC 2.2.1.9). Genes: menD (SAMN05216290_2484, A0A1I0QP38)
  isochorismate + 2-oxoglutarate + H(+) = 5-enolpyruvoyl-6-hydroxy-2-succinyl-cyclohex-3-ene-1-carboxylate + CO2 [RHEA:25593]
Step 6 of 7: 1,4-dihydroxy-2-naphthoyl-CoA synthase (EC 4.1.3.36). Genes: menB (SAMN05216290_2507, A0A1I0QNL6)
  2-succinylbenzoyl-CoA + H(+) = 1,4-dihydroxy-2-naphthoyl-CoA + H2O [RHEA:26562]
